Phosphatidylglycerol biosynthesis in Alteribacillus bidgolensis

Class: Phospholipid metabolism. Proteins placed by automatic annotation (unreviewed entries).

Sub-pathway: phosphatidylglycerol from CDP-diacylglycerol
Step 1 of 2: CDP-diacylglycerol--glycerol-3-phosphate 1-phosphatidyltransferase (EC 2.7.8.5). Genes: SAMN05216352_101613 (A0A1G8DBI3)
  a CDP-1,2-diacyl-sn-glycerol + sn-glycerol 3-phosphate = a 1,2-diacyl-sn-glycero-3-phospho-(1'-sn-glycero-3'-phosphate) + CMP + H(+) [RHEA:12593]
